DNA replication - Haemophilus ducreyi
KEGG pathway hdu03030
Organism: Haemophilus ducreyi (Prokaryotes > Bacteria > other Gammaproteobacteria > Haemophilus)
Genes are placed on KEGG's reference pathway by orthology. The organism may not use every step.
Class: Genetic Information Processing > Replication and repair

Genes:
- dnaQ (HD_0223): DNA polymerase III epsilon chain [K02342; EC 2.7.7.7]
- dnaE (HD_0551): DNA polymerase III alpha subunit [K02337; EC 2.7.7.7]
- dnaX (HD_1819): DNA polymerase III subunits gamma and tau [K02343; EC 2.7.7.7]
- holB (HD_1935): DNA polymerase III delta' subunit [K02341; EC 2.7.7.7]
- holA (HD_1130): DNA polymerase III delta subunit [K02340; EC 2.7.7.7]
- holD (HD_0211): DNA polymerase III psi subunit protein [K02344; EC 2.7.7.7]
- holC (HD_0667): DNA polymerase III chi subunit [K02339; EC 2.7.7.7]
- dnaN (HD_0850): DNA polymerase III beta chain [K02338; EC 2.7.7.7]
- dnaB1 (HD_0973): replicative DNA helicase [K02314; EC 5.6.2.3]
- dnaB2 (HD_1372): replicative DNA helicase [K02314; EC 5.6.2.3]
- dnaG (HD_0690): DNA primase [K02316; EC 2.7.7.101]
- ssb2 (HD_0962): single-stranded DNA-binding protein [K03111]
- ssb (HD_1285): single stranded DNA binding protein [K03111]
- rnhA (HD_1206): ribonuclease H [K03469; EC 3.1.26.4]
- rnhB (HD_1026): ribonuclease HII [K03470; EC 3.1.26.4]
- polA (HD_1236): DNA polymerase I [K02335; EC 2.7.7.7]
- ligA (HD_0830): DNA ligase [K01972; EC 6.5.1.2]
